Methylamine degradation in Geomesophilobacter sediminis

Class: One-carbon metabolism. Proteins placed by automatic annotation (unreviewed entries).

Other members. Genes: JFN93_17985 (A0A8J7S8S7)
